A KEGG organism pathway
Organism: Tachyglossus aculeatus (Australian echidna) (Eukaryotes > Animals > Mammals > Monotremata)
Projected from a reference pathway through KEGG orthologs, so not all of it need apply to this organism.
Only part of this genome's gene assignments is listed here.

Interactions and regulation (reference wiring, genes placed by orthology):
Calcium cation activates CASR.
CASR activates GNAI1/GNAI3/GNAI2 and GNAQ/GNA11/119946744 [GNA11].
GNAI1/GNAI3/GNAI2 inhibits ADCY1 group (ADCY1, ADCY2, ADCY3, ADCY4, ADCY5, ADCY6, ADCY7, ADCY8, ADCY9).
ADCY1 group activates 3',5'-Cyclic AMP.
GNAQ/GNA11/119946744 [GNA11] activates PLCB2 group (PLCB2, PLCB1, PLCB4, PLCB3).
PLCB2 group activates D-myo-Inositol 1,4,5-trisphosphate.
D-myo-Inositol 1,4,5-trisphosphate activates ITPR1/ITPR2/ITPR3.
FGF23 activates FGFR1.
FGFR1 binds KL.
Calcitriol activates VDR.
MAPK3 activates EGR1.
The complex of FGFR1 + KL indirectly activates MAPK3.
MAPK3 activates SGK1 by phosphorylation.
MAPK3 indirectly inhibits 119933482 [CYP27B1].
MAPK3 indirectly activates 119931658 [CYP24A1].
SGK1 activates WNK3 group (WNK3, WNK4, WNK1, WNK2) and NHERF1 by phosphorylation.
WNK3 group activates STK39/OXSR1 by phosphorylation.
STK39/OXSR1 activates SLC12A3/119920887 [SLC12A3] by phosphorylation.
Calcium cation activates PRKCA/PRKCB/PRKCG.
PRKCA/PRKCB/PRKCG activates NHERF1 by phosphorylation.
SLC34A2 binds NHERF1.
PTH1R activates ARRB1/ARRB2, GNAQ/GNA11/119946744 [GNA11], GNA12/GNA13 and GNAI1/GNAI3/GNAI2.
PLCB2 group activates Diacylglycerol.
Diacylglycerol activates PRKCA/PRKCB/PRKCG.
GNA12/GNA13 activates ARHGEF1/ARHGEF11.
ARHGEF1/ARHGEF11 activates RHOA/119929709 [RHOA].
RHOA/119929709 [RHOA] activates PLD1/PLD2.
ARRB1/ARRB2 activates ARAF/BRAF/RAF1.
ARAF/BRAF/RAF1 activates MAP2K1 by phosphorylation.
MAP2K1 activates MAPK3 by phosphorylation.
GNAI1/GNAI3/GNAI2 activates MMP14 group (MMP14, MMP15, MMP16, MMP17, MMP24, MMP25).
MMP14 group activates HBEGF.
HBEGF activates EGFR.
EGFR indirectly activates MAPK3.
3',5'-Cyclic AMP activates PRKACB/PRKACA.
PRKACB/PRKACA indirectly activates 119933482 [CYP27B1].
PRKACB/PRKACA indirectly inhibits 119931658 [CYP24A1] and MEF2A/MEF2C.
PRKACB/PRKACA activates NHERF1, NACA, CREB1 group (CREB1, ATF2, CREB3, CREB3L2, CREB3L1, CREB3L4, CREB3L3, ATF4, CREB5, ATF6B) and RUNX2 by phosphorylation.
PRKACB/PRKACA indirectly induces expression of NR4A2.
NR4A2 induces expression of FGF23.
MEF2A/MEF2C induces expression of SOST.
RUNX2 induces expression of 119941523 [MMP13].
CREB1 group induces expression of TNFSF11, BCL2, CDKN1A and FOS.
The complex of NACA + JUND/119946731 [JUND] induces expression of LRP6.
FOS binds RUNX2.

Genes:
PLD1 (119930507): phospholipase D1/2 [K01115; EC 3.1.4.4]
PLD2 (119947042): phospholipase D1/2 [K01115; EC 3.1.4.4]
BCL2 (119948810): apoptosis regulator Bcl-2 [K02161]
PRKCA (119937530): classical protein kinase C alpha type [K02677; EC 2.7.11.13]
LRP6 (119934187): low density lipoprotein receptor-related protein 5/6 [K03068]
NACA (119933130): nascent polypeptide-associated complex subunit alpha [K03626]
PRKACB (119927388): protein kinase A [K04345; EC 2.7.11.11]
PRKACA (119950232): protein kinase A [K04345; EC 2.7.11.11]
GNA12 (119941783): guanine nucleotide-binding protein subunit alpha-12 [K04346]
EGFR (119940123): epidermal growth factor receptor [K04361; EC 2.7.10.1]
FGFR1 (119928140): fibroblast growth factor receptor 1 [K04362; EC 2.7.10.1]
BRAF (119933004): B-Raf proto-oncogene serine/threonine-protein kinase [K04365; EC 2.7.11.1]
RAF1 (119950321): RAF proto-oncogene serine/threonine-protein kinase [K04366; EC 2.7.11.1]
MAP2K1 (119946061): mitogen-activated protein kinase kinase 1 [K04368; EC 2.7.12.2]
MAPK3 (119942057): mitogen-activated protein kinase 1/3 [K04371; EC 2.7.11.24]
ATF4 (119937182): cyclic AMP-dependent transcription factor ATF-4 [K04374]
FOS (119925518): proto-oncogene protein c-fos [K04379]
ARRB1 (119945733): beta-arrestin [K04439]
ARRB2 (119947038): beta-arrestin [K04439]
119946731: transcription factor jun-D [K04449]
JUND (119950287): transcription factor jun-D [K04449]
ATF2 (119932164): cyclic AMP-dependent transcription factor ATF-2 [K04450]
MEF2C (119944746): MADS-box transcription enhancer factor 2C [K04454]
119929709: Ras homolog gene family, member A [K04513]
RHOA (119950347): Ras homolog gene family, member A [K04513]
PTH1R (119936238): parathyroid hormone receptor 1 [K04585]
CASR (119938413): calcium-sensing receptor [K04612]
GNAI1 (119920815): guanine nucleotide-binding protein G(i) subunit alpha [K04630]
GNAI3 (119930569): guanine nucleotide-binding protein G(i) subunit alpha [K04630]
GNAI2 (119950279): guanine nucleotide-binding protein G(i) subunit alpha [K04630]
GNAQ (119947837): guanine nucleotide-binding protein G(q) subunit alpha [K04634]
GNA11 (119919420): guanine nucleotide-binding protein subunit alpha-11 [K04635]
119946744: guanine nucleotide-binding protein subunit alpha-11 [K04635]
GNA13 (119937517): guanine nucleotide-binding protein subunit alpha-13 [K04639]
SP1 (119933368): transcription factor Sp1 [K04684]
ITPR1 (119950461): inositol 1,4,5-triphosphate receptor type 1 [K04958]
ITPR2 (119940443): inositol 1,4,5-triphosphate receptor type 2 [K04959]
ITPR3 (119930914): inositol 1,4,5-triphosphate receptor type 3 [K04960]
TNFSF11 (119941655): tumor necrosis factor ligand superfamily member 11 [K05473]
PLCB2 (119920804): phosphatidylinositol phospholipase C, beta [K05858; EC 3.1.4.11]
PLCB1 (119932112): phosphatidylinositol phospholipase C, beta [K05858; EC 3.1.4.11]
PLCB4 (119932274): phosphatidylinositol phospholipase C, beta [K05858; EC 3.1.4.11]
PLCB3 (119943647): phosphatidylinositol phospholipase C, beta [K05858; EC 3.1.4.11]
CREB1 (119945405): cyclic AMP-responsive element-binding protein 1 [K05870]
CDKN1A (119930620): cyclin-dependent kinase inhibitor 1A [K06625]
119931658: vitamin D3 24-hydroxylase [K07436; EC 1.14.15.16]
119933482: calcidiol 1-monooxygenase (25-hydroxyvitamin D3 1alpha-hydroxylase) [K07438; EC 1.14.15.18]
MMP14 (119921115): matrix metalloproteinase-14 (membrane-inserted) [K07763; EC 3.4.24.80]
119941523: collagenase 3-like [K07994; EC 3.4.24.-]
MMP15 (119935015): matrix metalloproteinase-15 (membrane-inserted) [K07995; EC 3.4.24.-]
MMP16 (119927106): matrix metalloproteinase-16 (membrane-inserted) [K07996; EC 3.4.24.-]
MMP17 (119942270): matrix metalloproteinase-17 (membrane-inserted) [K07997; EC 3.4.24.-]
MMP24 (119937610): matrix metalloproteinase-24 (membrane-inserted) [K08002; EC 3.4.24.-]
MMP25 (119934767): matrix metalloproteinase-25 (membrane-inserted) [K08003; EC 3.4.24.-]
ADCY1 (119940015): adenylate cyclase 1 [K08041; EC 4.6.1.1]
ADCY2 (119948923): adenylate cyclase 2 [K08042; EC 4.6.1.1]
ADCY3 (119949275): adenylate cyclase 3 [K08043; EC 4.6.1.1]
ADCY4 (119920895): adenylate cyclase 4 [K08044; EC 4.6.1.1]
ADCY5 (119932261): adenylate cyclase 5 [K08045; EC 4.6.1.1]
ADCY6 (119933229): adenylate cyclase 6 [K08046; EC 4.6.1.1]
ADCY7 (119934308): adenylate cyclase 7 [K08047; EC 4.6.1.1]
ADCY8 (119940268): adenylate cyclase 8 [K08048; EC 4.6.1.1]
ADCY9 (119942302): adenylate cyclase 9 [K08049; EC 4.6.1.1]
HBEGF (119949609): heparin-binding EGF-like growth factor [K08523]
RXRA (119927317): retinoid X receptor alpha [K08524]
RXRB (119922227): retinoid X receptor beta [K08525]
RXRG (119938416): retinoid X receptor gamma [K08526]
VDR (119933189): vitamin D3 receptor [K08539]
NR4A2 (119932242): nuclear receptor subfamily 4 group A member 2 [K08558]
STK39 (119932542): serine/threonine-protein kinase OSR1/STK39 [K08835; EC 2.7.11.1]
OXSR1 (119936325): serine/threonine-protein kinase OSR1/STK39 [K08835; EC 2.7.11.1]
ARAF (119929470): A-Raf proto-oncogene serine/threonine-protein kinase [K08845; EC 2.7.11.1]
WNK3 (119929922): WNK lysine deficient protein kinase [K08867; EC 2.7.11.1]
WNK4 (119934705): WNK lysine deficient protein kinase [K08867; EC 2.7.11.1]
WNK1 (119946440): WNK lysine deficient protein kinase [K08867; EC 2.7.11.1]
WNK2 (119950087): WNK lysine deficient protein kinase [K08867; EC 2.7.11.1]
CREB5 (119944930): cyclic AMP-responsive element-binding protein 5 [K09047]
CREB3 (119922901): cyclic AMP-responsive element-binding protein 3 [K09048]
CREB3L2 (119933643): cyclic AMP-responsive element-binding protein 3 [K09048]
CREB3L1 (119943363): cyclic AMP-responsive element-binding protein 3 [K09048]
CREB3L4 (119947006): cyclic AMP-responsive element-binding protein 3 [K09048]
CREB3L3 (119949635): cyclic AMP-responsive element-binding protein 3 [K09048]
ATF6B (119947052): cyclic AMP-dependent transcription factor ATF-6 beta [K09049]
EGR1 (119949680): early growth response protein 1 [K09203]
MEF2A (119928942): MADS-box transcription enhancer factor 2A [K09260]
RUNX2 (119932119): runt-related transcription factor 2 [K09278]
ARHGEF1 (119945790): Rho guanine nucleotide exchange factor 1 [K12330]
ARHGEF11 (119946803): Rho guanine nucleotide exchange factor 11 [K12331]
PDE4B (119933082): cAMP-specific phosphodiesterase 4 [K13293; EC 3.1.4.53]
PDE4D (119944496): cAMP-specific phosphodiesterase 4 [K13293; EC 3.1.4.53]
PDE4A (119949358): cAMP-specific phosphodiesterase 4 [K13293; EC 3.1.4.53]
PDE4C (119950140): cAMP-specific phosphodiesterase 4 [K13293; EC 3.1.4.53]
SGK1 (119946492): serum/glucocorticoid-regulated kinase 1 [K13302; EC 2.7.11.1]
NHERF1 (119922055): sodium/hydrogen exchange regulatory cofactor NHE-RF1 [K13365]
119920887: solute carrier family 12 (sodium/chloride transporter), member 3 [K14426]
SLC12A3 (119934168): solute carrier family 12 (sodium/chloride transporter), member 3 [K14426]
SLC34A2 (119933480): sodium-dependent phosphate transport protein 2B isoform X1 [K14683]
KL (119941362): klotho [K14756; EC 3.2.1.31]
SOST (119935073): sclerostin [K16834]
PRKCB (119941816): classical protein kinase C beta type [K19662; EC 2.7.11.13]
PRKCG (119933556): classical protein kinase C gamma type [K19663; EC 2.7.11.13]
GCM1 (119941642): chorion-specific transcription factor GCM [K21598]
GCM2 (119949107): chorion-specific transcription factor GCM [K21598]
FGF23 (119946453): fibroblast growth factor 23 [K22428]

This pathway is Parathyroid hormone synthesis, secretion and action - Tachyglossus aculeatus (Australian echidna).
KEGG pathway tacu04928
Class: Organismal Systems > Endocrine system
